AMP biosynthesis via salvage pathway in Crotalus adamanteus

Class: Purine metabolism. Proteins placed by automatic annotation (unreviewed entries).

Sub-pathway: AMP from adenine
Step 1 of 1: adenine phosphoribosyltransferase (EC 2.4.2.7). Genes: J3SE07
  AMP + diphosphate = 5-phospho-alpha-D-ribose 1-diphosphate + adenine [RHEA:16609]
